A KEGG organism pathway
Organism: Halopiger xanaduensis (Prokaryotes > Archaea > Methanobacteriota > Halopiger)
The steps and any description are KEGG's general ones. This genome's genes are matched to them by orthology.

## Reaction sequence 1
Step 1: Phosphoenolpyruvate + CO2 => Oxaloacetate. Orthophosphate + Oxaloacetate <=> H2O + Phosphoenolpyruvate + CO2 (R00345, EC 4.1.1.31). Catalysed by phosphoenolpyruvate carboxylase: Halxa_0700.
Step 2: Oxaloacetate => (S)-Malate. (S)-Malate + NAD+ <=> Oxaloacetate + NADH + H+ (R00342, EC 1.1.1.37). Catalysed by malate dehydrogenase: Halxa_1475.

## Further reactions
  3-Phospho-D-glycerate => 3-Phospho-D-glyceroyl phosphate. ATP + 3-Phospho-D-glycerate <=> ADP + 3-Phospho-D-glyceroyl phosphate (R01512, EC 2.7.2.3). Catalysed by phosphoglycerate kinase: Halxa_1643.
  3-Phospho-D-glyceroyl phosphate => D-Glyceraldehyde 3-phosphate. D-Glyceraldehyde 3-phosphate + Orthophosphate + NAD+ <=> 3-Phospho-D-glyceroyl phosphate + NADH + H+ (R01061, EC 1.2.1.12, 1.2.1.59). Catalysed by glyceraldehyde 3-phosphate dehydrogenase (phosphorylating): Halxa_1642; glyceraldehyde-3-phosphate dehydrogenase (NAD(P)+) (phosphorylating): Halxa_1641.
  3-Phospho-D-glyceroyl phosphate => D-Glyceraldehyde 3-phosphate. D-Glyceraldehyde 3-phosphate + Orthophosphate + NADP+ <=> 3-Phospho-D-glyceroyl phosphate + NADPH + H+ (R01063, EC 1.2.1.59). Catalysed by glyceraldehyde-3-phosphate dehydrogenase (NAD(P)+) (phosphorylating): Halxa_1641.
  D-Glyceraldehyde 3-phosphate <=> Glycerone phosphate (R01015, EC 5.3.1.1). Catalysed by triosephosphate isomerase (TIM): Halxa_2509.
  D-Glyceraldehyde 3-phosphate + Glycerone phosphate => D-Fructose 1,6-bisphosphate. D-Fructose 1,6-bisphosphate <=> Glycerone phosphate + D-Glyceraldehyde 3-phosphate (R01068, EC 4.1.2.13). Catalysed by fructose-bisphosphate aldolase, class I: Halxa_2647.
  D-Fructose 1,6-bisphosphate => D-Fructose 6-phosphate. D-Fructose 1,6-bisphosphate + H2O <=> D-Fructose 6-phosphate + Orthophosphate (R00762, EC 3.1.3.11). Catalysed by fructose-1,6-bisphosphatase I: Halxa_2648.
  D-Erythrose 4-phosphate + Glycerone phosphate => Sedoheptulose 1,7-bisphosphate. Sedoheptulose 1,7-bisphosphate <=> Glycerone phosphate + D-Erythrose 4-phosphate (R01829, EC 4.1.2.13). Catalysed by fructose-bisphosphate aldolase, class I: Halxa_2647.
  Oxaloacetate => Phosphoenolpyruvate. ATP + Oxaloacetate <=> ADP + Phosphoenolpyruvate + CO2 (R00341, EC 4.1.1.49). Catalysed by phosphoenolpyruvate carboxykinase (ATP): Halxa_3242.
  (S)-Malate <=> Pyruvate + CO2. (S)-Malate + NADP+ <=> Pyruvate + CO2 + NADPH + H+ (R00216, EC 1.1.1.40). Catalysed by malate dehydrogenase (oxaloacetate-decarboxylating)(NADP+): Halxa_2176, Halxa_4297.

## Other genes on the map
  Halxa_1441: Ribose-5-phosphate isomerase

The pathway described above: Carbon fixation in photosynthetic organisms - Halopiger xanaduensis
KEGG pathway hxa00710
Class: Metabolism > Energy metabolism

## Modules complete in this genome
  CAM (Crassulacean acid metabolism), dark (M00168)
